Organism: Candidatus Nanohaloarchaeota archaeon SVXNc, genome GCA_029207735.1 (Other_Archaea); 3 of 10 orthologous groups of one pathway present.

- PyrH, Uridylate kinase (COG0528; EC 2.7.4.22): SVXNc_0306 (WEL19333.1, 211 aa)
- Ndk, Nucleoside diphosphate kinase (COG0105; EC 2.7.4.6): SVXNc_0227 (WEL19256.1, 161 aa)
- PyrG, CTP synthase (UTP-ammonia lyase) (COG0504; EC 6.3.4.2): SVXNc_0408 (WEL19432.1, 514 aa)
Not found in this genome: PyrB (COG0540), PyrC (COG0418), AllB (COG0044), PyrD (COG0167), PyrE (COG0461), PyrF (COG0284), Adk (COG0563)

Pathway or system: Pyrimidine biosynthesis.
